Methionine biosynthesis in Siminovitchia fortis XLM16

Genome GCF_030123425.1 (Bacilli); 7 of 10 orthologous groups present.

- ThrA, Homoserine dehydrogenase (COG0460; EC 1.1.1.3): QNH23_RS10865 (WP_120071347.1, 434 aa)
- MetA, Homoserine O-succinyltransferase (COG1897; EC 2.3.1.46): QNH23_RS06830 (WP_120073799.1, 314 aa)
- MetC, Cystathionine gamma-synthase (COG0626; EC 2.5.1.48): QNH23_RS17335 (WP_120071738.1, 386 aa), QNH23_RS18005 (WP_120070742.1, 394 aa)
- MET17, O-acetylhomoserine sulfhydrylase (COG2873; EC 2.5.1.49): QNH23_RS00680 (WP_120075522.1, 434 aa), QNH23_RS13305 (WP_120073471.1, 598 aa)
- MetE, Methionine synthase II (cobalamin-independent) (COG0620; EC 2.1.1.14): QNH23_RS12590 (WP_120075318.1, 387 aa), QNH23_RS17345 (WP_120071736.1, 762 aa), QNH23_RS17400 (WP_120071746.1, 369 aa)
- MetH1, Methionine synthase I (cobalamin-dependent), methyltransferase domain (COG0646; EC 2.1.1.13): QNH23_RS17340 (WP_120071748.1, 616 aa)
- MetK, S-adenosylmethionine synthetase (COG0192; EC 2.5.1.6): QNH23_RS02100 (WP_120075257.1, 399 aa)
Not found in this genome: MET2 (COG2021), MetH2 (COG1410), MetK2 (COG1812)
